Glycerol degradation via glycerol kinase pathway in Paenibacillus piri

Class: Polyol metabolism. Proteins placed by automatic annotation (unreviewed entries).

Sub-pathway: sn-glycerol 3-phosphate from glycerol
Step 1 of 1: glycerol kinase (EC 2.7.1.30). Genes: glpK (E1757_12890, A0A4R5KPB2), glpK (E1757_03845, A0A4R5L0G9)
  glycerol + ATP = sn-glycerol 3-phosphate + ADP + H(+) [RHEA:21644]

Sub-pathway: glycerone phosphate from sn-glycerol 3-phosphate (anaerobic route)
Step 1 of 1: glycerol-3-phosphate dehydrogenase (EC 1.1.5.3). Genes: E1757_12885 (A0A4R5KRS2)
  a quinone + sn-glycerol 3-phosphate = dihydroxyacetone phosphate + a quinol [RHEA:18977]
